Organism: Glycine max
Source: MapMan bin assignment (PLAZA 5.0)

Genes assigned to this bin (3):
- LOC100800913 (protein NRT1/ PTR FAMILY 6.3)
- LOC100813789 (protein NRT1/ PTR FAMILY 6.3)
- LOC100819392 (protein NRT1/ PTR FAMILY 6.3)

MapMan bin: Nutrient uptake > nitrogen assimilation > nitrate uptake system > nitrate transceptor (NRT1.1)
Identifier: 25.1.2.1
Parent bin: Nutrient uptake > nitrogen assimilation > nitrate uptake system
